7,8-dihydroneopterin triphosphate biosynthesis in Metabacillus indicus

Class: Cofactor biosynthesis. Proteins placed by automatic annotation (unreviewed entries).

Sub-pathway: 7,8-dihydroneopterin triphosphate from GTP
Step 1 of 1: GTP cyclohydrolase I (EC 3.5.4.16). Genes: folE2 (GS18_0214395, A0A084GQX8), folE (GS18_0209590, A0A084H0E1)
  GTP + H2O = 7,8-dihydroneopterin 3'-triphosphate + formate + H(+) [RHEA:17473]
